Galactose metabolism - Treponema medium
KEGG pathway tmed00052
Organism: Treponema medium (Prokaryotes > Bacteria > Spirochaetota > Treponema)
Derived from the reference map by orthology, which does not show that the pathway is active here.
Class: Metabolism > Carbohydrate metabolism

Galactose degradation, Leloir pathway, galactose => alpha-D-glucose-1P (module M00632, partly present):
Step 1: D-Galactose <=> alpha-D-Galactose (R10619, EC 5.1.3.3). Catalysed by aldose 1-epimerase: DWB79_01110.
Step 2: alpha-D-Galactose => alpha-D-Galactose 1-phosphate. ATP + alpha-D-Galactose <=> ADP + alpha-D-Galactose 1-phosphate (R01092, EC 2.7.1.6). Catalysed by galactokinase: DWB79_05040, DWB79_08555.
Step 3: alpha-D-Galactose 1-phosphate + UDP-glucose <=> UDP-alpha-D-galactose + D-Glucose 1-phosphate. Reaction R00955. No gene is listed for this step.
Step 4: UDP-alpha-D-galactose <=> UDP-glucose. UDP-glucose <=> UDP-alpha-D-galactose (R00291, EC 5.1.3.2). Catalysed by UDP-glucose 4-epimerase: galE (DWB79_04520).

Further reactions:
D-Tagatose 6-phosphate <=> D-Tagatose 1,6-bisphosphate. D-Tagatose 6-phosphate + ATP <=> D-Tagatose 1,6-bisphosphate + ADP (R03236, EC 2.7.1.11). Catalysed by 6-phosphofructokinase 1: DWB79_04225; ATP-dependent phosphofructokinase / diphosphate-dependent phosphofructokinase: DWB79_00685.
D-Tagatose 6-phosphate <=> D-Tagatose 1,6-bisphosphate. CTP + D-Tagatose 6-phosphate <=> CDP + D-Tagatose 1,6-bisphosphate (R03237, EC 2.7.1.11). Catalysed by 6-phosphofructokinase 1: DWB79_04225.
D-Tagatose 6-phosphate <=> D-Tagatose 1,6-bisphosphate. UTP + D-Tagatose 6-phosphate <=> UDP + D-Tagatose 1,6-bisphosphate (R03238, EC 2.7.1.11). Catalysed by 6-phosphofructokinase 1: DWB79_04225.
D-Tagatose 6-phosphate <=> D-Tagatose 1,6-bisphosphate. ITP + D-Tagatose 6-phosphate <=> IDP + D-Tagatose 1,6-bisphosphate (R03239, EC 2.7.1.11). Catalysed by 6-phosphofructokinase 1: DWB79_04225.
Lactose => alpha-D-Glucose + D-Galactose. Lactose + H2O <=> alpha-D-Glucose + D-Galactose (R01678, EC 3.2.1.23). Catalysed by beta-galactosidase: DWB79_08350.
alpha-D-Glucose <=> alpha-D-Glucose 6-phosphate. ATP + alpha-D-Glucose <=> ADP + alpha-D-Glucose 6-phosphate (R01786, EC 2.7.1.1). Catalysed by hexokinase: DWB79_06885.
Galactan => D-Galactose. Galactan + H2O <=> D-Galactose + Galactan (R01105, EC 3.2.1.23). Catalysed by beta-galactosidase: DWB79_08350.
D-Glucose 1-phosphate <=> alpha-D-Glucose 6-phosphate (R00959, EC 5.4.2.2). Catalysed by phosphoglucomutase: DWB79_01450, DWB79_09180.
